UMP biosynthesis via de novo pathway in Haloferax mediterranei ATCC 33500

Class: Pyrimidine metabolism. Proteins placed by automatic annotation (unreviewed entries).

Sub-pathway: (S)-dihydroorotate from bicarbonate
Step 1 of 3: carbamoyl-phosphate synthase (glutamine-hydrolyzing) (EC 6.3.5.5); glutaminase (EC 3.5.1.2). Genes: carA (C439_14424, M0ISR7)
  hydrogencarbonate + L-glutamine + 2 ATP + H2O = carbamoyl phosphate + L-glutamate + 2 ADP + phosphate + 2 H(+) [RHEA:18633]
  L-glutamine + H2O = L-glutamate + NH4(+) [RHEA:15889]
Step 1 of 3: carbamoyl-phosphate synthase (glutamine-hydrolyzing) (EC 6.3.5.5); carbamoyl-phosphate synthase (ammonia) (EC 6.3.4.16). Genes: carB (C439_13649, I3R744)
  hydrogencarbonate + L-glutamine + 2 ATP + H2O = carbamoyl phosphate + L-glutamate + 2 ADP + phosphate + 2 H(+) [RHEA:18633]
  hydrogencarbonate + NH4(+) + 2 ATP = carbamoyl phosphate + 2 ADP + phosphate + 2 H(+) [RHEA:18029]
Step 2 of 3: aspartate carbamoyltransferase (EC 2.1.3.2). Genes: pyrB (C439_02898, I3R4R6)
  carbamoyl phosphate + L-aspartate = N-carbamoyl-L-aspartate + phosphate + H(+) [RHEA:20013]
Step 3 of 3: dihydroorotase (EC 3.5.2.3). Genes: pyrC (C439_11248, I3R5S7)
  (S)-dihydroorotate + H2O = N-carbamoyl-L-aspartate + H(+) [RHEA:24296]

Sub-pathway: orotate from (S)-dihydroorotate (quinone route)
Step 1 of 1: dihydroorotate dehydrogenase (quinone) (EC 1.3.5.2). Genes: pyrD (C439_10875, M0J1V2)
  (S)-dihydroorotate + a quinone = orotate + a quinol [RHEA:30187]

Sub-pathway: UMP from orotate
Step 1 of 2: orotate phosphoribosyltransferase (EC 2.4.2.10). Genes: pyrE (C439_08790, I3R1E7)
  orotidine 5'-phosphate + diphosphate = orotate + 5-phospho-alpha-D-ribose 1-diphosphate [RHEA:10380]
Step 2 of 2: orotidine-5'-phosphate decarboxylase (EC 4.1.1.23). Genes: pyrF (C439_14799, I3R7S1)
  orotidine 5'-phosphate + H(+) = UMP + CO2 [RHEA:11596]
